Path2Models BMID000000141282: Galactose metabolism
Organism: Neosartorya fischeri (strain ATCC 1020 / DSM 3700 / FGSC A1164 / NRRL 181)
27 reactions and 31 genes.
The model assigns no subsystems; reactions are grouped by the KEGG pathway of their KEGG reaction, so a group may be only a fragment of its pathway. Arrows are two-way because the pipeline did not curate directions.

reaction | equation | compartment | EC | gene rule | PMID
MNXR34277_i: alpha-D-Glucose 1-phosphate 1,6-phosphomutase | alpha-D-glucose 6-phosphate(2-) <-> alpha-D-glucose 1-phosphate(2-) | intracellular | 5.4.2.10, 5.4.2.2, 5.4.2.5, 5.4.2.6, 5.4.2.8 | NFIA_034490 or pgmA [NFIA_065490] | -
MNXR37123_i: UTP:alpha-D-glucose-1-phosphate uridylyltransferase | H(+) + diphosphate(3-) + UDP-D-glucose(2-) <-> H(+) + UTP (3-) + alpha-D-glucose 1-phosphate(2-) | intracellular | 2.7.7.9 | ugp1 [NFIA_114560] | -
MNXR56013_i: UDP-glucose:alpha-D-galactose-1-phosphate uridylyltransferase | alpha-D-galactose 1-phosphate(2-) + UDP-D-glucose(2-) <-> alpha-D-glucose 1-phosphate(2-) + UDP-alpha-D-galactose | intracellular | 2.7.7.12 | NFIA_086800 | -
MNXR55998_i: UDP-glucose 4-epimerase | UDP-D-glucose(2-) <-> UDP-alpha-D-galactose | intracellular | 5.1.3.2 | NFIA_069260 or NFIA_076450 or NFIA_102220 | -
MNXR55540_i: UTP:alpha-D-galactose-1-phosphate uridylyltransferase | H(+) + diphosphate(3-) + UDP-alpha-D-galactose <-> H(+) + UTP (3-) + alpha-D-galactose 1-phosphate(2-) | intracellular | 2.7.7.10 | NFIA_086800 | -
MNXR32659_i: ATP:D-galactose 1-phosphotransferase | H(+) + alpha-D-galactose 1-phosphate(2-) + ADP <-> ATP + D-galactopyranose | intracellular | 2.7.1.6 | NFIA_066970 | -
MNXR35877_i: R03634 | raffinose + D-galactopyranose <-> stachyose + H2O | intracellular | 3.2.1.22 | NFIA_023390 or NFIA_039990 or NFIA_048850 or aglA [NFIA_073100] or NFIA_094540 or NFIA_094580 | -
MNXR59507_i: Stachyose fructohydrolase | stachyose + H2O <-> beta-D-fructofuranose + manninotriose | intracellular | 3.2.1.26 | NFIA_033540 or NFIA_051560 | -
MNXR59878_i: R05549 | melibiose + D-galactopyranose <-> manninotriose + H2O | intracellular | 3.2.1.22 | NFIA_023390 or NFIA_039990 or NFIA_048850 or aglA [NFIA_073100] or NFIA_094540 or NFIA_094580 | -
MNXR55928_i: sucrose glucohydrolase | sucrose + H2O <-> beta-D-fructofuranose + D-glucopyranose | intracellular | 3.2.1.10, 3.2.1.20, 3.2.1.26, 3.2.1.48 | agdC [NFIA_009180] or NFIA_027660 or NFIA_099830 or NFIA_105900 | -
MNXR55876_i: Raffinose fructohydrolase | H2O + raffinose <-> melibiose + beta-D-fructofuranose | intracellular | 3.2.1.26 | NFIA_033540 or NFIA_051560 | -
MNXR31035_i: melibiose galactohydrolase | melibiose + H2O <-> D-glucopyranose + D-galactopyranose | intracellular | 3.2.1.20, 3.2.1.22 | NFIA_023390 or NFIA_039990 or NFIA_048850 or aglA [NFIA_073100] or NFIA_094540 or NFIA_094580 | -
MNXR32322_i: Raffinose galactohydrolase | H2O + raffinose <-> sucrose + D-galactopyranose | intracellular | 3.2.1.22 | NFIA_023390 or NFIA_039990 or NFIA_048850 or aglA [NFIA_073100] or NFIA_094540 or NFIA_094580 | -
MNXR31560_i: Galactosylglycerol galactohydrolase | H2O + 3-beta-D-galactosyl-sn-glycerol <-> alditol + D-galactopyranose | intracellular | 3.2.1.22 | NFIA_023390 or NFIA_039990 or NFIA_048850 or aglA [NFIA_073100] or NFIA_094540 or NFIA_094580 | -
MNXR31168_i: Epimelibiose galactohydrolase | H2O + Epimelibiose <-> D-mannopyranose + D-galactopyranose | intracellular | 3.2.1.22 | NFIA_023390 or NFIA_039990 or NFIA_048850 or aglA [NFIA_073100] or NFIA_094540 or NFIA_094580 | -
MNXR55703_i: Melibiitol galactohydrolase | H2O + 1-O-β-D-glucopyranosyl-D-mannitol <-> D-glucitol + D-galactopyranose | intracellular | 3.2.1.22 | NFIA_023390 or NFIA_039990 or NFIA_048850 or aglA [NFIA_073100] or NFIA_094540 or NFIA_094580 | -
MNXR31508_i: 3-O-alpha-D-Galactosyl-1D-myo-inositol galactohydrolase | H2O + alpha-D-galactosyl-(1->3)-1D-myo-inositol <-> myo-inositol + D-galactopyranose | intracellular | 3.2.1.22 | NFIA_023390 or NFIA_039990 or NFIA_048850 or aglA [NFIA_073100] or NFIA_094540 or NFIA_094580 | -
MNXR35625_i: Lactose galactohydrolase | H2O + lactose <-> D-galactopyranose + alpha-D-glucose | intracellular | 3.2.1.108, 3.2.1.23 | NFIA_072410 | -
MNXR14890_i: ATP:alpha-D-glucose 6-phosphotransferase | H(+) + alpha-D-glucose 6-phosphate(2-) + ADP <-> ATP + alpha-D-glucose | intracellular | 2.7.1.1, 2.7.1.2 | NFIA_025000 or NFIA_032670 or glkA [NFIA_048520] or hxkB [NFIA_050510] or NFIA_082630 or NFIA_091590 | -
MNXR14892_i: alpha-D-Glucose 6-phosphate phosphohydrolase | H2O + alpha-D-glucose 6-phosphate(2-) <-> phosphate + alpha-D-glucose | intracellular | 3.1.3.9 | NFIA_025000 or NFIA_032670 or glkA [NFIA_048520] or hxkB [NFIA_050510] or NFIA_082630 or NFIA_091590 | -
MNXR59222_i: Galactan galactohydrolase | H2O + galactan <-> galactan + D-galactopyranose | intracellular | 3.2.1.23 | NFIA_072410 | -
MNXR35564_i: D-Galactose:oxygen 6-oxidoreductase | H2O + dioxygen + D-galactopyranose <-> H(+) + D-galactonate + hydrogen peroxide | intracellular | 1.1.3.9 | NFIA_023620 or NFIA_028120 | -
MNXR2500_i: D-Galactonate hydro-lyase | D-galactonate <-> 2-dehydro-3-deoxy-D-galactonate + H2O | intracellular | 4.2.1.6 | NFIA_019250 | -
MNXR59464_i: UTP:D-Tagatose 6-phosphate 1-phosphotransferase | 2 H(+) + D-tagatose 1,6-bisphosphate + UDP <-> UTP (3-) + D-tagatofuranose 6-phosphate(2-) | intracellular | 2.7.1.11 | NFIA_044540 | -
MNXR4173_i: ATP:D-tagatose-6-phosphate 1-phosphotransferase | H(+) + D-tagatose 1,6-bisphosphate + ADP <-> ATP + D-tagatofuranose 6-phosphate(2-) | intracellular | 2.7.1.11, 2.7.1.144, 2.7.1.145, 2.7.1.56 | NFIA_044540 | -
MNXR59463_i: CTP:D-Tagatose 6-phosphate 1-phosphotransferase | 2 H(+) + D-tagatose 1,6-bisphosphate + CDP <-> CTP(3-) + D-tagatofuranose 6-phosphate(2-) | intracellular | 2.7.1.11 | NFIA_044540 | -
MNXR59465_i: ITP:D-Tagatose 6-phosphate 1-phosphotransferase | 2 H(+) + D-tagatose 1,6-bisphosphate + IDP <-> ITP(3-) + D-tagatofuranose 6-phosphate(2-) | intracellular | 2.7.1.11 | NFIA_044540 | -

Genes: NFIA_034490, pgmA, NFIA_025000, NFIA_032670, glkA, hxkB, NFIA_082630, NFIA_091590, ugp1, NFIA_023390, NFIA_039990, NFIA_048850, aglA, NFIA_094540, NFIA_094580, NFIA_044540, NFIA_033540, NFIA_051560, agdC, NFIA_027660, NFIA_099830, NFIA_105900, NFIA_072410, NFIA_069260, NFIA_076450, NFIA_102220, NFIA_086800, NFIA_066970, NFIA_019250, NFIA_023620, NFIA_028120